Glycolysis / Gluconeogenesis in Zobellia uliginosa MAR 2009 138
Subsystem of EMBL GEMs Zobellia uliginosa MAR 2009 138, a genome-scale metabolic model of Zobellia uliginosa MAR 2009 138. It holds 23 reactions and 28 genes.
The model file names no subsystems; reactions are grouped by the subsystem or pathway that their identifiers have in BiGG, VMH, KEGG or MetaCyc, so a group may be only a fragment of its pathway.

1. Alcohol dehydrogenase (ethanol, NADP), EC 1.1.1.1, 1.1.1.184, 1.1.1.2
   Ethanol + NADP+ ⇌ Acetaldehyde + H+ + NADPH  (cytosol)
   Genes: WP_038232975.1 or WP_038233363.1

2. Enolase, EC 4.2.1.11
   D-Glycerate 2-phosphate ⇌ H2O + Phosphoenolpyruvate  (cytosol)
   Genes: WP_038238210.1

3. Pyruvate kinase, EC 2.7.1.40
   ADP + H+ + Phosphoenolpyruvate → ATP + Pyruvate  (cytosol)
   Genes: WP_038236507.1 or WP_038236513.1

4. Pyruvate dehydrogenase, EC 2.3.1.12
   CoA + NAD+ + Pyruvate → Acetyl-CoA + CO2 + NADH  (cytosol)
   Genes: WP_038235250.1 and WP_038235298.1 and WP_038235300.1 and WP_038239418.1

5. Glycine-cleavage complex, EC 1.8.1.4
   NAD+ + Dihydrolipolprotein → H+ + NADH + Lipoylprotein  (cytosol)
   Genes: WP_038239418.1

6. PEPCK re, EC 4.1.1.32
   GTP + Oxaloacetate → CO2 + GDP + Phosphoenolpyruvate  (cytosol)
   Genes: WP_038237577.1

7. Phosphoglycerate mutase, EC 5.4.2.12
   D-Glycerate 2-phosphate ⇌ 3-Phospho-D-glycerate  (cytosol)
   Genes: WP_038232202.1 or WP_038235029.1

8. Phosphoglycerate kinase, EC 2.7.2.3
   3-Phospho-D-glycerate + ATP ⇌ 3-Phospho-D-glyceroyl phosphate + ADP  (cytosol)
   Genes: WP_038236772.1

9. Glyceraldehyde-3-phosphate dehydrogenase, EC 1.2.1.59
   Glyceraldehyde 3-phosphate + NAD+ + Phosphate ⇌ 3-Phospho-D-glyceroyl phosphate + H+ + NADH  (cytosol)
   Genes: WP_038232400.1 or WP_038233697.1 or WP_038234971.1 or WP_038239403.1

10. Glyceraldehyde-3-phosphate dehydrogenase (NAD(P)+) (phosphorylating), EC 1.2.1.59
   3-Phospho-D-glyceroyl phosphate + H+ + NADPH → Glyceraldehyde 3-phosphate + NADP+ + Phosphate  (cytosol)
   Genes: WP_038234971.1

11. Fructose-bisphosphate aldolase, EC 4.1.2.13
   D-Fructose 1,6-bisphosphate ⇌ Dihydroxyacetone phosphate + Glyceraldehyde 3-phosphate  (cytosol)
   Genes: WP_038235083.1

12. Triose-phosphate isomerase, EC 5.3.1.1
   Dihydroxyacetone phosphate ⇌ Glyceraldehyde 3-phosphate  (cytosol)
   Genes: WP_038236772.1 or WP_038238634.1

13. Fructose-bisphosphatase, EC 3.1.3.11
   D-Fructose 1,6-bisphosphate + H2O → D-Fructose 6-phosphate + Phosphate  (cytosol)
   Genes: WP_038236018.1

14. Phosphofructokinase, EC 2.7.1.11
   ATP + D-Fructose 6-phosphate → ADP + D-Fructose 1,6-bisphosphate + H+  (cytosol)
   Genes: WP_038233698.1

15. Phosphofructokinase (ppi-dependent, EC 2.7.1.90
   D-Fructose 6-phosphate + Diphosphate → D-Fructose 1,6-bisphosphate + H+ + Phosphate  (cytosol)
   Genes: WP_038238393.1

16. Glucose-6-phosphate isomerase, EC 5.3.1.9
   D-Glucose 6-phosphate ⇌ D-Fructose 6-phosphate  (cytosol)
   Genes: WP_038236180.1

17. Glucose-6-phosphate phosphatase, EC 3.1.3.9
   D-Glucose 6-phosphate + H2O → D-Glucose + Phosphate  (cytosol)
   Genes: WP_038239106.1

18. Hexokinase (D-glucose:ATP), EC 2.7.1.2
   ATP + D-Glucose → ADP + D-Glucose 6-phosphate + H+  (cytosol)
   Genes: WP_051914859.1

19. 1,4-alpha-glucan branching enzyme (glycogen -> bglycogen), EC 2.4.1.18
   Glycogen → Branching glycogen  (cytosol)
   Genes: WP_038234635.1

20. Glycogen debranching enzyme (bglycogen -> glycogen), EC 2.4.1.18
   Branching glycogen → Glycogen  (cytosol)

21. Glycogen phosphorylase
   Glycogen + Phosphate → D-Glucose 1-phosphate  (cytosol)
   Genes: WP_038234635.1

22. Glucose-1-phosphate adenylyltransferase, EC 2.7.7.27
   ATP + D-Glucose 1-phosphate + H+ → ADPglucose + Diphosphate  (cytosol)

23. Glycogen synthase (ADPGlc), EC 2.4.1.21
   ADPglucose → ADP + Glycogen + H+  (cytosol)
   Genes: WP_038233676.1 or WP_038238212.1

Genes: WP_038232975.1, WP_038233363.1, WP_038238210.1, WP_038235083.1, WP_038236018.1, WP_038239106.1, WP_038232400.1, WP_038233697.1, WP_038234971.1, WP_038239403.1, WP_038239418.1, WP_038234635.1, WP_038233676.1, WP_038238212.1, WP_051914859.1, WP_038235250.1, WP_038235298.1, WP_038235300.1, WP_038237577.1, WP_038233698.1, WP_038238393.1, WP_038236180.1, WP_038236772.1, WP_038232202.1, WP_038235029.1, WP_038236507.1, WP_038236513.1, WP_038238634.1